Organism: Panicum hallii var. hallii. Proteins placed by automatic annotation (unreviewed entries).

Sub-pathway: L-homocysteine from S-adenosyl-L-homocysteine
Step 1 of 1: adenosylhomocysteinase (EC 3.13.2.1). Genes: GQ55_6G014900 (A0A2T7D2Q9), GQ55_1G345400 (A0A2T7FAM4)
  S-adenosyl-L-homocysteine + H2O = L-homocysteine + adenosine [RHEA:21708]

Pathway: L-homocysteine biosynthesis (amino-acid biosynthesis) in Panicum hallii var. hallii.
